# Carbohydrate metabolism > starch metabolism > biosynthesis > ISA1-ISA2 isoamylase-type starch debranching complex > component ISA2

Organism: Zostera marina
Source: MapMan bin assignment (PLAZA 5.0)

Genes assigned to this bin (1):
- Zosma01g13880

Identifier: 3.2.2.6.2
Parent bin: Carbohydrate metabolism > starch metabolism > biosynthesis > ISA1-ISA2 isoamylase-type starch debranching complex
